Riboflavin/FAD biosynthesis in Marinilongibacter aquaticus YYF0007

Genome GCF_020149935.1 (Bacteroidota); 7 of 12 orthologous groups present.

- ribA, GTP cyclohydrolase II (COG0807; EC 3.5.4.25): LAG90_RS07335 (WP_261451666.1, 406 aa)
- RibD1, Diaminohydroxyphosphoribosylaminopyrimidine deaminase (COG0117; EC 3.5.4.26): LAG90_RS13940 (WP_261448308.1, 344 aa)
- RibD2, 5-amino-6-(5-phosphoribosylamino)uracil reductase (COG1985; EC 1.1.1.193): LAG90_RS13940 (WP_261448308.1, 344 aa)
- RibB, 3,4-dihydroxy-2-butanone 4-phosphate synthase (COG0108; EC 4.1.99.12): LAG90_RS07335 (WP_261451666.1, 406 aa)
- RibE, 6,7-dimethyl-8-ribityllumazine synthase (COG0054; EC 2.5.1.78): LAG90_RS11450 (WP_261447526.1, 160 aa)
- RibC, Riboflavin synthase (COG0307; EC 2.5.1.9): LAG90_RS18990 (WP_261449956.1, 197 aa)
- RibF1, FAD synthase (COG0196; EC 2.7.7.2): LAG90_RS01395 (WP_261450437.1, 309 aa)
Not found in this genome: gch3 (COG2429), ArfB (COG1402), RibCA (COG1731), RifK (COG1339), RibL (COG0615)
